DTTP biosynthesis in Rudanella paleaurantiibacter

Class: Pyrimidine metabolism. Proteins placed by automatic annotation (unreviewed entries).

Member: thymidylate synthase (EC 2.1.1.45). Genes: thyA (F5984_09485, A0A7J5U0I3)
  dUMP + (6R)-5,10-methylene-5,6,7,8-tetrahydrofolate = 7,8-dihydrofolate + dTMP [RHEA:12104]
